MapMan bin: Protein biosynthesis > aminoacyl-tRNA synthetase activities > glutamate-tRNA ligase
Species: Lolium perenne
Database: MapMan bin assignment (PLAZA 5.0)
Identifier: 17.2.7
Parent bin: Protein biosynthesis > aminoacyl-tRNA synthetase activities

Genes assigned to this bin (3):
- V3.Lp_chr3_0G10404
- V3.Lp_chr6_0G1700
- V3.Lp_chr6_0G11010
